Pathway: Arginine and proline metabolism - Scardovia inopinata
KEGG pathway sij00330
Organism: Scardovia inopinata (Prokaryotes > Bacteria > Actinomycetota > Scardovia)
Genes are placed on KEGG's reference pathway by orthology. The organism may not use every step.
Class: Metabolism > Amino acid metabolism

Reactions:
Putrescine => N-Acetylputrescine. Acetyl-CoA + Putrescine <=> CoA + N-Acetylputrescine (R01154, EC 2.3.1.57). Catalysed by diamine N-acetyltransferase: SCIP_0478.
L-erythro-4-Hydroxyglutamate => (4R)-4-Hydroxy-2-oxoglutarate. L-erythro-4-Hydroxyglutamate + 2-Oxoglutarate <=> (4R)-4-Hydroxy-2-oxoglutarate + L-Glutamate (R05052, EC 2.6.1.1). Catalysed by aspartate aminotransferase: SCIP_1120.
